EMBL GEMs Ornithinibacillus halophilus IBRC M 10683: Pentose phosphate pathway
Organism: Ornithinibacillus halophilus IBRC M 10683
8 reactions and 6 genes.
The model file names no subsystems; reactions are grouped by the subsystem or pathway that their identifiers have in BiGG, VMH, KEGG or MetaCyc, so a group may be only a fragment of its pathway.

1. Sedoheptulose 1,7-bisphosphate D-glyceraldehyde-3-phosphate-lyase (FBA3), EC 4.1.2.13
   Sedoheptulose 1,7-bisphosphate ⇌ Dihydroxyacetone phosphate + D-Erythrose 4-phosphate  (cytosol)

2. Transaldolase (TALA), EC 2.2.1.2
   Glyceraldehyde 3-phosphate + Sedoheptulose 7-phosphate ⇌ D-Erythrose 4-phosphate + D-Fructose 6-phosphate  (cytosol)
   Genes: WP_072891610.1

3. Transketolase (TKT2), EC 2.2.1.1
   D-Erythrose 4-phosphate + D-Xylulose 5-phosphate ⇌ D-Fructose 6-phosphate + Glyceraldehyde 3-phosphate  (cytosol)
   Genes: WP_072887112.1

4. Transketolase (TKT1), EC 2.2.1.1
   Alpha-D-Ribose 5-phosphate + D-Xylulose 5-phosphate ⇌ Glyceraldehyde 3-phosphate + Sedoheptulose 7-phosphate  (cytosol)
   Genes: WP_072887112.1

5. Glucose 6 phosphate isomerase (G6PI), EC 5.3.1.9
   D-Glucose 6-phosphate ⇌ Beta D glucose 6 phosphate  (cytosol)
   Genes: WP_072891317.1

6. Ribose-5-phosphate isomerase (RPI), EC 5.3.1.6
   Alpha-D-Ribose 5-phosphate ⇌ D-Ribulose 5-phosphate  (cytosol)
   Genes: WP_072892089.1

7. Ribulose 5-phosphate 3-epimerase (RPE), EC 5.1.3.1
   D-Ribulose 5-phosphate ⇌ D-Xylulose 5-phosphate  (cytosol)
   Genes: WP_072886860.1

8. Sedoheptulose-bisphosphatase (SBP), EC 3.1.3.37
   H2O + Sedoheptulose 1,7-bisphosphate → Phosphate + Sedoheptulose 7-phosphate  (cytosol)
   Genes: WP_072891612.1

Genes: WP_072891317.1, WP_072886860.1, WP_072892089.1, WP_072891612.1, WP_072891610.1, WP_072887112.1